Pathway: Lysosome - Gordonia jinghuaiqii
KEGG pathway gji04142
Organism: Gordonia jinghuaiqii (Prokaryotes > Bacteria > Actinomycetota > Gordonia)
Genes are placed on KEGG's reference pathway by orthology. The organism may not use every step.
Class: Cellular Processes > Transport and catabolism

Genes
  H1R19_07615: formylglycine-generating enzyme family protein [K13444; EC 1.8.3.7]
  H1R19_04080: DUF1211 domain-containing protein [K24915]
